Organism: Burkholderia singularis. Proteins placed by automatic annotation (unreviewed entries).

Member: alpha,alpha-trehalose-phosphate synthase (UDP-forming) (EC 2.4.1.15). Genes: WS67_22490 (A0A103DVF2), WS67_19025 (A0A103DZ42)
  D-glucose 6-phosphate + UDP-alpha-D-glucose = alpha,alpha-trehalose 6-phosphate + UDP + H(+) [RHEA:18889]
Member: trehalose-phosphatase (EC 3.1.3.12). Genes: WS67_19020 (A0A103DZ50)
  alpha,alpha-trehalose 6-phosphate + H2O = alpha,alpha-trehalose + phosphate [RHEA:23420]

Pathway: trehalose biosynthesis (glycan biosynthesis) in Burkholderia singularis.
